Organism: Schrenkiella parvula
Source: MapMan bin assignment (PLAZA 5.0)

Genes assigned to this bin (2):
- Sp5g11050
- Sp2g30320

MapMan bin: Carbohydrate metabolism > nucleotide sugar biosynthesis > GDP-L-fucose biosynthesis > de novo biosynthesis > GDP-D-mannose 4,6-dehydratase (MUR1)
Identifier: 3.13.2.1.1
Parent bin: Carbohydrate metabolism > nucleotide sugar biosynthesis > GDP-L-fucose biosynthesis > de novo biosynthesis
